Gluconeogenesis in Paenibacillus cremeus

Class: Carbohydrate biosynthesis. Proteins placed by automatic annotation (unreviewed entries).

Member: pyruvate, water dikinase (EC 2.7.9.2). Genes: FPZ49_33045 (A0A559JKE1)
  pyruvate + ATP + H2O = phosphoenolpyruvate + AMP + phosphate + 2 H(+) [RHEA:11364]
Member: glucose-6-phosphate isomerase (EC 5.3.1.9). Genes: pgi (FPZ49_12030, A0A559KCC0)
  alpha-D-glucose 6-phosphate = beta-D-fructose 6-phosphate [RHEA:11816]
Member: triose-phosphate isomerase (EC 5.3.1.1). Genes: tpiA (FPZ49_09560, A0A559KDT7)
  D-glyceraldehyde 3-phosphate = dihydroxyacetone phosphate [RHEA:18585]
Member: phosphoenolpyruvate carboxykinase (ATP) (EC 4.1.1.49). Genes: pckA (FPZ49_33750, A0A559JHS2), pckA (FPZ49_21065, A0A559K725)
  oxaloacetate + ATP = phosphoenolpyruvate + ADP + CO2 [RHEA:18617]
Member: L-serine ammonia-lyase (EC 4.3.1.17). Genes: sdaAB (FPZ49_07175, A0A559KEG3)
  L-serine = pyruvate + NH4(+) [RHEA:19169]
